# Casc3
Organism: Rattus norvegicus (translated from human by orthology)
Modification: phosphorylation
Evidence: text mining, prediction, high-throughput screens or automatic expansion of pathway diagrams; not curated as such by hand; the effect may be indirect

Proteins and sites reported downstream:
- Stat1: Tyr701 [REACH; PMID 30967527]; Ser727 [REACH; PMID 30967527]